L-proline degradation into L-glutamate in Actinomadura chibensis

Class: Amino-acid degradation. Proteins placed by automatic annotation (unreviewed entries).

Sub-pathway: L-glutamate from L-proline
Step 1 of 2: proline dehydrogenase (EC 1.5.5.2). Genes: FXF69_16415 (A0A5D0NRB9), FXF69_06300 (A0A5D0NWF2)
  L-proline + a quinone = (S)-1-pyrroline-5-carboxylate + a quinol + H(+) [RHEA:23784]
Step 2 of 2: L-glutamate gamma-semialdehyde dehydrogenase (EC 1.2.1.88). Genes: pruA (FXF69_16420, A0A5D0NR84), pruA (FXF69_03415, A0A5D0NVQ7)
  L-glutamate 5-semialdehyde + NAD(+) + H2O = L-glutamate + NADH + 2 H(+) [RHEA:30235]
